Transport, extracellular in Gemmiger formicilis ATCC 27749
Subsystem of AGORA2 Gemmiger formicilis ATCC 27749, a genome-scale metabolic model of Gemmiger formicilis ATCC 27749, version 2.01. It holds 108 reactions and 84 genes.
Reactions are grouped by the subsystem they have in other AGORA2 strains.

1. 1,2 diacylglycerol transport (extracellular to cytoplasm, n-C18:0) (12DGR180ti)
   1,2-Diacyl-sn-glycerol (dioctadecanoyl, n-C18:0) [extracellular] => 1,2-Diacyl-sn-glycerol (dioctadecanoyl, n-C18:0) [cytoplasm]

2. 4-Hydroxybenzoate transport via proton symport (4HBZt2)
   4-hydroxybenzoate [extracellular] + H+ [extracellular] <=> 4-hydroxybenzoate [cytoplasm] + H+ [cytoplasm]

3. N-Acetyl-D-glucosamine transport via PEP:Pyr PTS (ACGApts), EC 2.7.1.69
   N-acetyl-D-glucosamine [extracellular] + Phosphoenolpyruvate [cytoplasm] => N-acetyl-D-glucosamine 6-phosphate(2-) [cytoplasm] + Pyruvate [cytoplasm]
   Genes: (B5D32_RS01285 or B5D32_RS01140) and unknown gene and B5D32_RS11315 and B5D32_RS11315

4. acetate transporter (ACtr)
   Acetate [extracellular] <=> Acetate [cytoplasm]

5. Adenosylcobalamin transport via ABC system (ADOCBLabc)
   Adenosylcobalamin [extracellular] + ATP [cytoplasm] + H2O [cytoplasm] => Adenosylcobalamin [cytoplasm] + ADP [cytoplasm] + H+ [cytoplasm] + phosphate [cytoplasm]
   Genes: (B5D32_RS09255 or B5D32_RS08845) and B5D32_RS13825 and (B5D32_RS08850 or B5D32_RS09250 or B5D32_RS13820)

6. L-alanyl-L-aspartate transport via ABC system (ALAASPabc)
   L-alanyl-L-aspartate [extracellular] + ATP [cytoplasm] + H2O [cytoplasm] => ADP [cytoplasm] + L-alanyl-L-aspartate [cytoplasm] + H+ [cytoplasm] + phosphate [cytoplasm]
   Genes: B5D32_RS02950 or B5D32_RS09980 or B5D32_RS02940 or B5D32_RS09970 or B5D32_RS02945 or B5D32_RS09975 or B5D32_RS10820 or B5D32_RS02930 or B5D32_RS09985 or B5D32_RS09990

7. L-alanyl-L-glutamine transport via ABC system (ALAGLNabc)
   L-alanyl-L-glutamine [extracellular] + ATP [cytoplasm] + H2O [cytoplasm] => ADP [cytoplasm] + L-alanyl-L-glutamine [cytoplasm] + H+ [cytoplasm] + phosphate [cytoplasm]
   Genes: B5D32_RS02950 or B5D32_RS09980 or B5D32_RS09970 or B5D32_RS02940 or B5D32_RS02945 or B5D32_RS09975 or B5D32_RS09985 or B5D32_RS02930 or B5D32_RS10820 or B5D32_RS09990

8. L-alanyl-L-glutamate transport via ABC system (ALAGLUabc)
   L-alanyl-L-glutamate [extracellular] + ATP [cytoplasm] + H2O [cytoplasm] => ADP [cytoplasm] + L-alanyl-L-glutamate [cytoplasm] + H+ [cytoplasm] + phosphate [cytoplasm]
   Genes: B5D32_RS09980 or B5D32_RS02950 or B5D32_RS02940 or B5D32_RS09970 or B5D32_RS02945 or B5D32_RS09975 or B5D32_RS10820 or B5D32_RS09985 or B5D32_RS02930 or B5D32_RS09990

9. L-alanylglycine transport via ABC system (ALAGLYabc)
   L-alanylglycine [extracellular] + ATP [cytoplasm] + H2O [cytoplasm] => ADP [cytoplasm] + L-alanylglycine [cytoplasm] + H+ [cytoplasm] + phosphate [cytoplasm]
   Genes: B5D32_RS09980 or B5D32_RS02950 or B5D32_RS02940 or B5D32_RS09970 or B5D32_RS09975 or B5D32_RS02945 or B5D32_RS09985 or B5D32_RS02930 or B5D32_RS10820 or B5D32_RS09990

10. L-alanyl-L-histidine transport via ABC system (ALAHISabc)
   L-alanyl-L-histidine [extracellular] + ATP [cytoplasm] + H2O [cytoplasm] => ADP [cytoplasm] + L-alanyl-L-histidine [cytoplasm] + H+ [cytoplasm] + phosphate [cytoplasm]
   Genes: B5D32_RS09980 or B5D32_RS02950 or B5D32_RS09970 or B5D32_RS02940 or B5D32_RS09975 or B5D32_RS02945 or B5D32_RS09990 or B5D32_RS10820 or B5D32_RS02930 or B5D32_RS09985

11. L-alanyl-L-leucine transport via ABC system (ALALEUabc)
   L-alanyl-L-leucine [extracellular] + ATP [cytoplasm] + H2O [cytoplasm] => ADP [cytoplasm] + L-alanyl-L-leucine [cytoplasm] + H+ [cytoplasm] + phosphate [cytoplasm]
   Genes: B5D32_RS09980 or B5D32_RS02950 or B5D32_RS02940 or B5D32_RS09970 or B5D32_RS09975 or B5D32_RS02945 or B5D32_RS09990 or B5D32_RS10820 or B5D32_RS09985 or B5D32_RS02930

12. L-alanyl-L-threonine transport via ABC system (ALATHRabc)
   L-alanyl-L-threonine [extracellular] + ATP [cytoplasm] + H2O [cytoplasm] => ADP [cytoplasm] + L-alanyl-L-threonine [cytoplasm] + H+ [cytoplasm] + phosphate [cytoplasm]
   Genes: B5D32_RS09980 or B5D32_RS02950 or B5D32_RS09970 or B5D32_RS02940 or B5D32_RS09975 or B5D32_RS02945 or B5D32_RS09990 or B5D32_RS10820 or B5D32_RS02930 or B5D32_RS09985

13. L-Alanine Reversible Transport via Proton Symport (ALAt2r)
   L-alanine [extracellular] + H+ [extracellular] <=> L-alanine [cytoplasm] + H+ [cytoplasm]

14. arbutin transport via PEP:Pyr PTS (ARBTpts)
   Arbutin [extracellular] + Phosphoenolpyruvate [cytoplasm] => Arbutin 6-phosphate [cytoplasm] + Pyruvate [cytoplasm]
   Genes: B5D32_RS13720 and (B5D32_RS01140 or B5D32_RS01285) and B5D32_RS13720 and B5D32_RS13720 and unknown gene

15. L-arabinose transport via ABC system (ARBabc), EC 3.6.3.17
   L-arabinose [extracellular] + ATP [cytoplasm] + H2O [cytoplasm] => ADP [cytoplasm] + L-arabinose [cytoplasm] + H+ [cytoplasm] + phosphate [cytoplasm]
   Genes: (B5D32_RS12030 and B5D32_RS12035 and B5D32_RS12025) or B5D32_RS00975 or (B5D32_RS09475 and unknown genes

16. Biotin transport via ABC system (BTNabc)
   ATP [cytoplasm] + Biotin [extracellular] + H2O [cytoplasm] => ADP [cytoplasm] + Biotin [cytoplasm] + H+ [cytoplasm] + phosphate [cytoplasm]
   Genes: B5D32_RS00450

17. Butyrate Transport via Proton Symport, Reversible (BUTt2r)
   Butyrate [extracellular] + H+ [extracellular] <=> Butyrate [cytoplasm] + H+ [cytoplasm]

18. Calcium transport via proton antiport, irreversible (CAt4i)
   calcium(2+) [extracellular] + H+ [cytoplasm] => calcium(2+) [cytoplasm] + H+ [extracellular]

19. Cob(1)alamin transport via ABC system (CBL1abc), EC 3.6.3.33
   ATP [cytoplasm] + Cob(I)alamin [extracellular] + H2O [cytoplasm] => ADP [cytoplasm] + Cob(I)alamin [cytoplasm] + H+ [cytoplasm] + phosphate [cytoplasm]
   Genes: (B5D32_RS08850 or B5D32_RS13820 or B5D32_RS09250) and (B5D32_RS08845 or B5D32_RS09255) and B5D32_RS13825 and unknown gene

20. Cob(II)alamin transport via ABC system (CBL2abc)
   ATP [cytoplasm] + Cob(II)alamin [extracellular] + H2O [cytoplasm] => ADP [cytoplasm] + Cob(II)alamin [cytoplasm] + H+ [cytoplasm] + phosphate [cytoplasm]
   Genes: B5D32_RS13825 and (B5D32_RS08845 or B5D32_RS09255) and (B5D32_RS13820 or B5D32_RS09250 or B5D32_RS08850)

21. cadmium transport out via ABC system (CD2abc1), EC 3.6.3.3, 3.6.3.46
   ATP [cytoplasm] + Cadmium [cytoplasm] + H2O [cytoplasm] => ADP [cytoplasm] + Cadmium [extracellular] + H+ [cytoplasm] + phosphate [cytoplasm]
   Genes: B5D32_RS11360 or B5D32_RS07010 or B5D32_RS01250

22. cellobiose transport via PEPPyr PTS (CELBpts)
   cellobiose [extracellular] + Phosphoenolpyruvate [cytoplasm] => 6-Phospho-beta-D-glucosyl-(1,4)-D-glucose [cytoplasm] + Pyruvate [cytoplasm]
   Genes: (B5D32_RS10865 and B5D32_RS10860) or B5D32_RS10855

23. L-cysteinylglycine transport via ABC system (CGLYabc)
   ATP [cytoplasm] + L-cysteinylglycine [extracellular] + H2O [cytoplasm] => ADP [cytoplasm] + L-cysteinylglycine [cytoplasm] + H+ [cytoplasm] + phosphate [cytoplasm]
   Genes: B5D32_RS09980 or B5D32_RS02950 or B5D32_RS02940 or B5D32_RS09970 or B5D32_RS09975 or B5D32_RS02945 or B5D32_RS09990 or B5D32_RS09985 or B5D32_RS02930 or B5D32_RS10820

24. CO2 Transporter via Diffusion (CO2t)
   CO2 [extracellular] <=> CO2 [cytoplasm]

25. cobalt transport in/out via permease (no H+) (COBALTt5)
   Co2+ [cytoplasm] <=> Co2+ [extracellular]
   Genes: B5D32_RS10015

26. chromate transport out via proton antiport (CRO4t3)
   chromate [cytoplasm] + H+ [extracellular] <=> chromate [extracellular] + H+ [cytoplasm]
   Genes: B5D32_RS13410 or B5D32_RS11530 or B5D32_RS13405 or B5D32_RS11525

27. M-diaminopimelic acid ABC transport (DAPabc)
   meso-2,6-Diaminoheptanedioate [extracellular] + ATP [cytoplasm] + H2O [cytoplasm] => meso-2,6-Diaminoheptanedioate [cytoplasm] + ADP [cytoplasm] + H+ [cytoplasm] + phosphate [cytoplasm]

28. D-Lactate Transport via Proton Symport (D_LACt2)
   H+ [extracellular] + D-lactate [extracellular] <=> H+ [cytoplasm] + D-lactate [cytoplasm]

29. iron (II) transport via ABC system (FE2abc)
   ATP [cytoplasm] + Fe2+ [extracellular] + H2O [cytoplasm] => ADP [cytoplasm] + Fe2+ [cytoplasm] + H+ [cytoplasm] + phosphate [cytoplasm]
   Genes: B5D32_RS01445 or B5D32_RS12905

30. iron (III) transport via ABC system (FE3abc), EC 3.6.3.30
   ATP [cytoplasm] + Fe3+ [extracellular] + H2O [cytoplasm] => ADP [cytoplasm] + Fe3+ [cytoplasm] + H+ [cytoplasm] + phosphate [cytoplasm]

31. Folate Transport via Proton Symport (FOLt)
   Folate [extracellular] + H+ [extracellular] <=> Folate [cytoplasm] + H+ [cytoplasm]

32. formate transport via diffusion (FORt)
   Formate [extracellular] <=> Formate [cytoplasm]

33. D-fructose transport via PEP:Pyr PTS (FRUpts)
   D-Fructose [extracellular] + Phosphoenolpyruvate [cytoplasm] => D-Fructose 1-phosphate [cytoplasm] + Pyruvate [cytoplasm]
   Genes: (B5D32_RS01140 or B5D32_RS01285) and (B5D32_RS00970 or B5D32_RS10685) and unknown gene and (B5D32_RS00970 or B5D32_RS10685) and (B5D32_RS00970 or B5D32_RS10685)

34. fumarate reversible transport via symport (FUMt2r)
   Fumarate [extracellular] + H+ [extracellular] <=> Fumarate [cytoplasm] + H+ [cytoplasm]
   Genes: B5D32_RS09010

35. Galactitol transport via PEP:Pyr PTS (GALTpts)
   galactitol [extracellular] + Phosphoenolpyruvate [cytoplasm] => Galactitol 1-phosphate [cytoplasm] + Pyruvate [cytoplasm]
   Genes: unknown genes and (B5D32_RS01140 or B5D32_RS01285)

36. D-galactose transport via ABC system (GALabc), EC 3.6.3.17
   ATP [cytoplasm] + D-Galactose [extracellular] + H2O [cytoplasm] => ADP [cytoplasm] + D-Galactose [cytoplasm] + H+ [cytoplasm] + phosphate [cytoplasm]
   Genes: B5D32_RS05280 and B5D32_RS05270 and B5D32_RS05275

37. D-glucosamine transport via PEP:Pyr PTS (GAMpts)
   D-Glucosamine [extracellular] + Phosphoenolpyruvate [cytoplasm] => D-Glucosamine 6-phosphate [cytoplasm] + Pyruvate [cytoplasm]
   Genes: unknown gene and (B5D32_RS01285 or B5D32_RS01140)

38. D-glucose transport via ABC system (GLCabc), EC 3.6.3.17
   ATP [cytoplasm] + D-glucose [extracellular] + H2O [cytoplasm] => ADP [cytoplasm] + D-glucose [cytoplasm] + H+ [cytoplasm] + phosphate [cytoplasm]
   Genes: (B5D32_RS12025 and B5D32_RS12035 and B5D32_RS12030) or B5D32_RS00975

39. D-glucose transport via PEP:Pyr PTS (GLCpts)
   D-glucose [extracellular] + Phosphoenolpyruvate [cytoplasm] => D-Glucose 6-phosphate [cytoplasm] + Pyruvate [cytoplasm]
   Genes: ((B5D32_RS01415 or B5D32_RS13580) and B5D32_RS13580 and B5D32_RS13580) or ((B5D32_RS01415 or B5D32_RS13580) and unknown gene and B5D32_RS13580 and B5D32_RS13580 and (B5D32_RS01285 or B5D32_RS01140))

40. L-glutamine transport via ABC system (GLNabc), EC 3.6.3.21
   ATP [cytoplasm] + L-glutamine [extracellular] + H2O [cytoplasm] => ADP [cytoplasm] + L-glutamine [cytoplasm] + H+ [cytoplasm] + phosphate [cytoplasm]
   Genes: unknown gene and B5D32_RS06375 and unknown gene

41. Glycyl-L-asparagine transport via ABC system (GLYASNabc)
   ATP [cytoplasm] + Glycyl-L-asparagine [extracellular] + H2O [cytoplasm] => ADP [cytoplasm] + Glycyl-L-asparagine [cytoplasm] + H+ [cytoplasm] + phosphate [cytoplasm]
   Genes: B5D32_RS02950 or B5D32_RS09980 or B5D32_RS02940 or B5D32_RS09970 or B5D32_RS02945 or B5D32_RS09975 or B5D32_RS09990 or B5D32_RS10820 or B5D32_RS09985 or B5D32_RS02930

42. Glycyl-L-aspartate transport via ABC system (GLYASPabc)
   ATP [cytoplasm] + Glycyl-L-aspartate [extracellular] + H2O [cytoplasm] => ADP [cytoplasm] + Glycyl-L-aspartate [cytoplasm] + H+ [cytoplasm] + phosphate [cytoplasm]
   Genes: B5D32_RS09980 or B5D32_RS02950 or B5D32_RS09970 or B5D32_RS02940 or B5D32_RS02945 or B5D32_RS09975 or B5D32_RS02930 or B5D32_RS09985 or B5D32_RS10820 or B5D32_RS09990

43. Gly-Cys ABC transporter (GLYCYSabc)
   ATP [cytoplasm] + Gly-Cys [extracellular] + H2O [cytoplasm] => ADP [cytoplasm] + Gly-Cys [cytoplasm] + H+ [cytoplasm] + phosphate [cytoplasm]
   Genes: B5D32_RS09980 or B5D32_RS02950 or B5D32_RS02940 or B5D32_RS09970 or B5D32_RS02945 or B5D32_RS09975 or B5D32_RS02930 or B5D32_RS09985 or B5D32_RS10820 or B5D32_RS09990

44. Glycyl-L-glutamine transport via ABC system (GLYGLNabc)
   ATP [cytoplasm] + Glycyl-L-glutamine [extracellular] + H2O [cytoplasm] => ADP [cytoplasm] + Glycyl-L-glutamine [cytoplasm] + H+ [cytoplasm] + phosphate [cytoplasm]
   Genes: B5D32_RS02950 or B5D32_RS09980 or B5D32_RS09970 or B5D32_RS02940 or B5D32_RS02945 or B5D32_RS09975 or B5D32_RS09990 or B5D32_RS02930 or B5D32_RS09985 or B5D32_RS10820

45. Glycyl-L-glutamate transport via ABC system (GLYGLUabc)
   ATP [cytoplasm] + Glycyl-L-glutamate [extracellular] + H2O [cytoplasm] => ADP [cytoplasm] + Glycyl-L-glutamate [cytoplasm] + H+ [cytoplasm] + phosphate [cytoplasm]
   Genes: B5D32_RS09980 or B5D32_RS02950 or B5D32_RS09970 or B5D32_RS02940 or B5D32_RS09975 or B5D32_RS02945 or B5D32_RS02930 or B5D32_RS09985 or B5D32_RS10820 or B5D32_RS09990

46. Transport of Glycylleucine by the Apical Pept1 Amino Acid Transporters (GLYLEUPEPT1tc)
   Glycylleucine [extracellular] + H+ [extracellular] => Glycylleucine [cytoplasm] + H+ [cytoplasm]
   Genes: B5D32_RS02950 or B5D32_RS09980 or B5D32_RS09970 or B5D32_RS02940 or B5D32_RS02945 or B5D32_RS09975 or B5D32_RS09990 or B5D32_RS09985 or B5D32_RS02930 or B5D32_RS10820

47. Glycyl-L-methionine transport via ABC system (GLYMETabc)
   ATP [cytoplasm] + Glycyl-L-methionine [extracellular] + H2O [cytoplasm] => ADP [cytoplasm] + Glycyl-L-methionine [cytoplasm] + H+ [cytoplasm] + phosphate [cytoplasm]
   Genes: B5D32_RS02950 or B5D32_RS09980 or B5D32_RS09970 or B5D32_RS02940 or B5D32_RS02945 or B5D32_RS09975 or B5D32_RS10820 or B5D32_RS09985 or B5D32_RS02930 or B5D32_RS09990

48. Glycyl-L-phenylalanine transport via ABC system (GLYPHEabc)
   ATP [cytoplasm] + Glycylphenylalanine [extracellular] + H2O [cytoplasm] => ADP [cytoplasm] + Glycylphenylalanine [cytoplasm] + H+ [cytoplasm] + phosphate [cytoplasm]
   Genes: B5D32_RS09980 or B5D32_RS02950 or B5D32_RS02940 or B5D32_RS09970 or B5D32_RS09975 or B5D32_RS02945 or B5D32_RS09990 or B5D32_RS02930 or B5D32_RS09985 or B5D32_RS10820

49. Glycyl-L-proline transport via ABC system (GLYPROabc)
   ATP [cytoplasm] + Glycylproline [extracellular] + H2O [cytoplasm] => ADP [cytoplasm] + Glycylproline [cytoplasm] + H+ [cytoplasm] + phosphate [cytoplasm]
   Genes: B5D32_RS02950 or B5D32_RS09980 or B5D32_RS09970 or B5D32_RS02940 or B5D32_RS02945 or B5D32_RS09975 or B5D32_RS09990 or B5D32_RS10820 or B5D32_RS02930 or B5D32_RS09985

50. Glycyl-L-tyrosine transport via ABC system (GLYTYRabc)
   ATP [cytoplasm] + Glycyl-L-tyrosine [extracellular] + H2O [cytoplasm] => ADP [cytoplasm] + Glycyl-L-tyrosine [cytoplasm] + H+ [cytoplasm] + phosphate [cytoplasm]
   Genes: B5D32_RS02950 or B5D32_RS09980 or B5D32_RS02940 or B5D32_RS09970 or B5D32_RS02945 or B5D32_RS09975 or B5D32_RS09985 or B5D32_RS02930 or B5D32_RS10820 or B5D32_RS09990

51. glycine reversible transport via sodium symport (GLYt4r)
   Glycine [extracellular] + Sodium [extracellular] <=> Glycine [cytoplasm] + Sodium [cytoplasm]
   Genes: B5D32_RS11330

52. H2O Transport via Diffusion (H2Ot)
   H2O [extracellular] <=> H2O [cytoplasm]

53. Heme transport via ABC system (HEMEti), EC 3.6.3.41
   ATP [cytoplasm] + H2O [cytoplasm] + Protoheme [extracellular] => ADP [cytoplasm] + H+ [cytoplasm] + Protoheme [cytoplasm] + phosphate [cytoplasm]

54. Mercury (Hg+2) ABC transporter (HG2abc)
   ATP [cytoplasm] + H2O [cytoplasm] + Hg2+ [cytoplasm] => ADP [cytoplasm] + H+ [cytoplasm] + Hg2+ [extracellular] + phosphate [cytoplasm]
   Genes: B5D32_RS07010 or B5D32_RS11360 or B5D32_RS01250

55. L-histidine reversible transport via proton symport (HISt2r)
   H+ [extracellular] + L-histidine [extracellular] <=> H+ [cytoplasm] + L-histidine [cytoplasm]

56. L-isoleucine transport via ABC system (ILEabc)
   ATP [cytoplasm] + H2O [cytoplasm] + L-isoleucine [extracellular] => ADP [cytoplasm] + H+ [cytoplasm] + L-isoleucine [cytoplasm] + phosphate [cytoplasm]
   Genes: B5D32_RS05385 or B5D32_RS05365 or B5D32_RS05375 or B5D32_RS05380 or B5D32_RS05370

57. L-isoleucine reversible transport via proton symport (ILEt2r)
   H+ [extracellular] + L-isoleucine [extracellular] <=> H+ [cytoplasm] + L-isoleucine [cytoplasm]
   Genes: B5D32_RS01920

58. L-leucine transport via ABC system (LEUabc)
   ATP [cytoplasm] + H2O [cytoplasm] + L-leucine [extracellular] => ADP [cytoplasm] + H+ [cytoplasm] + L-leucine [cytoplasm] + phosphate [cytoplasm]
   Genes: B5D32_RS05385 or B5D32_RS05365 or B5D32_RS05375 or B5D32_RS05380 or B5D32_RS05370

59. L-leucine reversible transport via proton symport (LEUt2r)
   H+ [extracellular] + L-leucine [extracellular] <=> H+ [cytoplasm] + L-leucine [cytoplasm]
   Genes: B5D32_RS01920

60. maltose transport via ABC system (MALTabc), EC 3.6.3.19
   ATP [cytoplasm] + H2O [cytoplasm] + Maltose [extracellular] => ADP [cytoplasm] + H+ [cytoplasm] + Maltose [cytoplasm] + phosphate [cytoplasm]
   Genes: (B5D32_RS12025 and B5D32_RS12035 and B5D32_RS12030) or B5D32_RS00975

61. maltose transport via PEP:Pyr PTS (MALTpts)
   Maltose [extracellular] + Phosphoenolpyruvate [cytoplasm] => Maltose 6-phosphate [cytoplasm] + Pyruvate [cytoplasm]
   Genes: unknown gene and (B5D32_RS01140 or B5D32_RS01285) and unknown genes

62. D-mannose transport via PEP:Pyr PTS (MANpts)
   D-Mannose [extracellular] + Phosphoenolpyruvate [cytoplasm] => D-Mannose 6-phosphate [cytoplasm] + Pyruvate [cytoplasm]
   Genes: (B5D32_RS01140 or B5D32_RS01285) and unknown genes

63. L-methionyl-L-alanine transport via ABC system (METALAabc)
   ATP [cytoplasm] + H2O [cytoplasm] + L-methionyl-L-alanine [extracellular] => ADP [cytoplasm] + H+ [cytoplasm] + L-methionyl-L-alanine [cytoplasm] + phosphate [cytoplasm]
   Genes: B5D32_RS02950 or B5D32_RS09980 or B5D32_RS09970 or B5D32_RS02940 or B5D32_RS02945 or B5D32_RS09975 or B5D32_RS09990 or B5D32_RS10820 or B5D32_RS02930 or B5D32_RS09985

64. D-methionine transport via ABC system (METDabc)
   ATP [cytoplasm] + H2O [cytoplasm] + D-Methionine [extracellular] => ADP [cytoplasm] + H+ [cytoplasm] + D-Methionine [cytoplasm] + phosphate [cytoplasm]
   Genes: unknown gene and B5D32_RS01375 and B5D32_RS01385

65. L-methionine S-oxide transport via ABC system (METSOX1abc)
   ATP [cytoplasm] + H2O [cytoplasm] + L-Methionine Sulfoxide [extracellular] => ADP [cytoplasm] + H+ [cytoplasm] + L-Methionine Sulfoxide [cytoplasm] + phosphate [cytoplasm]
   Genes: B5D32_RS01385 and unknown gene and B5D32_RS01375

66. L-methionine R-oxide transport via ABC system (METSOX2abc)
   ATP [cytoplasm] + H2O [cytoplasm] + L-methionine-R-sulfoxide [extracellular] => ADP [cytoplasm] + H+ [cytoplasm] + L-methionine-R-sulfoxide [cytoplasm] + phosphate [cytoplasm]
   Genes: B5D32_RS01385 and unknown gene and B5D32_RS01375

67. L-methionine transport via ABC system (METabc)
   ATP [cytoplasm] + H2O [cytoplasm] + L-methionine [extracellular] => ADP [cytoplasm] + H+ [cytoplasm] + L-methionine [cytoplasm] + phosphate [cytoplasm]
   Genes: B5D32_RS01385 and B5D32_RS01375 and unknown gene

68. Menaquinone secretion (menaquinone 7) (MK7te)
   Menaquinone 7 [extracellular] => Menaquinone 7 [cytoplasm]

69. mannitol transport via PEP:Pyr PTS (MNLpts)
   D-Mannitol [extracellular] + Phosphoenolpyruvate [cytoplasm] => D-Mannitol 1-phosphate [cytoplasm] + Pyruvate [cytoplasm]
   Genes: (B5D32_RS01285 or B5D32_RS01140) and unknown genes

70. manganese transport in via proton symport (MNt2)
   H+ [extracellular] + Mn2+ [extracellular] => H+ [cytoplasm] + Mn2+ [cytoplasm]

71. Sodium Proton Antiporter (H:Na Is 1:1) (NAt3_1)
   H+ [extracellular] + Sodium [cytoplasm] <=> H+ [cytoplasm] + Sodium [extracellular]
   Genes: B5D32_RS04470 or B5D32_RS12065 or B5D32_RS04935 or ((B5D32_RS12065 or B5D32_RS04470 or B5D32_RS04935) and unknown gene)

72. Transport of Ammonium ion (NH4tb), EC 3.2.1.18
   Ammonium [extracellular] <=> Ammonium [cytoplasm]

73. nitrate transport via ABC system (NO3abc)
   ATP [cytoplasm] + H2O [cytoplasm] + Nitrate [extracellular] => ADP [cytoplasm] + H+ [cytoplasm] + Nitrate [cytoplasm] + phosphate [cytoplasm]
   Genes: B5D32_RS05305

74. O2 transport in via diffusion (O2t5i)
   O2 [extracellular] => O2 [cytoplasm]

75. Lead (Pb+2) ABC transporter (PBt)
   ATP [cytoplasm] + H2O [cytoplasm] + Lead [cytoplasm] => ADP [cytoplasm] + H+ [cytoplasm] + Lead [extracellular] + phosphate [cytoplasm]
   Genes: B5D32_RS01250 or B5D32_RS07010 or B5D32_RS11360

76. L-phenylalanine reversible transport via proton symport (PHEt2r)
   H+ [extracellular] + L-phenylalanine [extracellular] <=> H+ [cytoplasm] + L-phenylalanine [cytoplasm]

77. phosphate transport via ABC system (PIabc), EC 3.6.3.27
   ATP [cytoplasm] + H2O [cytoplasm] + phosphate [extracellular] => ADP [cytoplasm] + H+ [cytoplasm] + 2 phosphate [cytoplasm]
   Genes: B5D32_RS09785 and B5D32_RS09770 and B5D32_RS09775 and B5D32_RS09780

78. PIt7ir
   3 Sodium [extracellular] + phosphate [extracellular] => 3 Sodium [cytoplasm] + phosphate [cytoplasm]
   Genes: B5D32_RS09760

79. Pantothenate transport via ECF transporter (PNTOabc)
   ATP [cytoplasm] + H2O [cytoplasm] + (R)-Pantothenate [extracellular] => ADP [cytoplasm] + H+ [cytoplasm] + phosphate [cytoplasm] + (R)-Pantothenate [cytoplasm]

80. Putrescine-ABC transport (PTRCabc), EC 3.6.3.31
   ATP [cytoplasm] + H2O [cytoplasm] + Putrescine [extracellular] => ADP [cytoplasm] + H+ [cytoplasm] + phosphate [cytoplasm] + Putrescine [cytoplasm]
   Genes: B5D32_RS03685 and unknown genes and (B5D32_RS03675 or B5D32_RS11110) and B5D32_RS03680 and unknown gene and B5D32_RS03690

81. riboflavin transport in via proton symport reversible (RIBFLVt2r)
   H+ [extracellular] + Riboflavin [extracellular] <=> H+ [cytoplasm] + Riboflavin [cytoplasm]
   Genes: B5D32_RS10450

82. salicin transport via PEP:Pyr PTS (SALCpts)
   Phosphoenolpyruvate [cytoplasm] + Salicin [extracellular] => Pyruvate [cytoplasm] + Salicin 6-phosphate [cytoplasm]
   Genes: B5D32_RS13720 and (B5D32_RS01140 or B5D32_RS01285) and B5D32_RS13720 and unknown gene and B5D32_RS13720

83. D sorbitol transport via PEPPyr PTS (SBTpts)
   Phosphoenolpyruvate [cytoplasm] + D-glucitol [extracellular] => Pyruvate [cytoplasm] + D-Sorbitol 6-phosphate [cytoplasm]
   Genes: unknown genes and (B5D32_RS01140 or B5D32_RS01285) and unknown genes

84. L-serine reversible transport via proton symport (SERt2r)
   H+ [extracellular] + L-serine [extracellular] <=> H+ [cytoplasm] + L-serine [cytoplasm]

85. Siroheme transport via ABC system (SHEMEabc)
   ATP [cytoplasm] + H2O [cytoplasm] + Siroheme [extracellular] => ADP [cytoplasm] + H+ [cytoplasm] + phosphate [cytoplasm] + Siroheme [cytoplasm]

86. sulfate transport in via proton symport (SO4t2)
   H+ [extracellular] + sulfate [extracellular] <=> H+ [cytoplasm] + sulfate [cytoplasm]

87. spermidine transport via ABC system (SPMDabc), EC 3.6.3.31
   ATP [cytoplasm] + H2O [cytoplasm] + Spermidine [extracellular] => ADP [cytoplasm] + H+ [cytoplasm] + phosphate [cytoplasm] + Spermidine [cytoplasm]
   Genes: unknown genes and (B5D32_RS11110 or B5D32_RS03675) and B5D32_RS03690 and unknown gene and B5D32_RS03680 and B5D32_RS03685

88. succinate transport via proton symport (SUCCt2r)
   H+ [extracellular] + Succinate [extracellular] <=> H+ [cytoplasm] + Succinate [cytoplasm]

89. sucrose transport via PEP:Pyr PTS (SUCpts), EC 2.7.1.69
   Phosphoenolpyruvate [cytoplasm] + Sucrose [extracellular] => Pyruvate [cytoplasm] + Sucrose 6-phosphate [cytoplasm]
   Genes: unknown genes and (B5D32_RS01140 or B5D32_RS01285)

90. taurine transport via ABC system (TAURabc), EC 3.6.3.36
   ATP [cytoplasm] + H2O [cytoplasm] + Taurine [extracellular] => ADP [cytoplasm] + H+ [cytoplasm] + phosphate [cytoplasm] + Taurine [cytoplasm]
   Genes: B5D32_RS05305

91. Thymidine Transport in via Proton Symport Reversible (THMDt2r)
   H+ [extracellular] + Thymidine [extracellular] <=> H+ [cytoplasm] + Thymidine [cytoplasm]

92. thiamine transport via ABC system (THMabc)
   ATP [cytoplasm] + H2O [cytoplasm] + Thiamin [extracellular] => ADP [cytoplasm] + H+ [cytoplasm] + phosphate [cytoplasm] + Thiamin [cytoplasm]

93. trehalose transport via PEP:Pyr PTS (TREpts), EC 2.7.1.69
   Phosphoenolpyruvate [cytoplasm] + Trehalose [extracellular] => Pyruvate [cytoplasm] + alpha,alpha-Trehalose 6-phosphate [cytoplasm]
   Genes: unknown genes and (B5D32_RS01285 or B5D32_RS01140)

94. L-tryptophan reversible transport via proton symport (TRPt2r)
   H+ [extracellular] + L-tryptophan [extracellular] <=> H+ [cytoplasm] + L-tryptophan [cytoplasm]

95. L-tyrosine reversible transport via proton symport (TYRt2r)
   H+ [extracellular] + L-tyrosine [extracellular] <=> H+ [cytoplasm] + L-tyrosine [cytoplasm]

96. uracil transport in via proton symport reversible (URAt2r)
   H+ [extracellular] + uracil [extracellular] <=> H+ [cytoplasm] + uracil [cytoplasm]
   Genes: B5D32_RS01230

97. L-valine transport via ABC system (VALabc)
   ATP [cytoplasm] + H2O [cytoplasm] + L-valine [extracellular] => ADP [cytoplasm] + H+ [cytoplasm] + phosphate [cytoplasm] + L-valine [cytoplasm]
   Genes: B5D32_RS05385 or B5D32_RS05365 or B5D32_RS05375 or B5D32_RS05380 or B5D32_RS05370

98. L-valine reversible transport via proton symport (VALt2r)
   H+ [extracellular] + L-valine [extracellular] <=> H+ [cytoplasm] + L-valine [cytoplasm]
   Genes: B5D32_RS01920

99. D-Xylose Reversible Transport (XYLt)
   aldehydo-D-xylose [extracellular] <=> aldehydo-D-xylose [cytoplasm]
   Genes: B5D32_RS12800 or B5D32_RS14165 or B5D32_RS12840

100. Major Facilitator (Mfs) Tcdb:2.A.18.6.3 (r1144)
   L-glutamate [extracellular] + Sodium [extracellular] => L-glutamate [cytoplasm] + Sodium [cytoplasm]
   Genes: B5D32_RS08740

101. Major Facilitator(MFS) TCDB:2.A.1.14.6 (r2137)
   Chloride [extracellular] <=> Chloride [cytoplasm]
   Genes: B5D32_RS10655

102. Copper transport via ABC system (Cuabc), EC 3.6.3.4
   ATP [cytoplasm] + Cu2+ [extracellular] + H2O [cytoplasm] => ADP [cytoplasm] + Cu2+ [cytoplasm] + H+ [cytoplasm] + phosphate [cytoplasm]
   Genes: B5D32_RS01250 or B5D32_RS07010 or B5D32_RS11360

103. Copper export via ATPase (Cut1), EC 3.6.3, 3.6.3.4
   ATP [cytoplasm] + Cu2+ [cytoplasm] + H2O [cytoplasm] => ADP [cytoplasm] + Cu2+ [extracellular] + H+ [cytoplasm] + phosphate [cytoplasm]
   Genes: B5D32_RS01250 or B5D32_RS07010 or B5D32_RS11360

104. potassium transport via uniport reversible (facilitated diffusion) (Kt1r)
   potassium [extracellular] <=> potassium [cytoplasm]

105. potassium proton antiporter irreversible (Kt3)
   H+ [extracellular] + potassium [cytoplasm] => H+ [cytoplasm] + potassium [extracellular]
   Genes: B5D32_RS07740 or B5D32_RS11035 or B5D32_RS12675 or B5D32_RS07735 or B5D32_RS12680 or B5D32_RS11030

106. Zinc transport out via antiport (ZN2t4)
   H+ [extracellular] + potassium [extracellular] + Zinc [cytoplasm] <=> H+ [cytoplasm] + potassium [cytoplasm] + Zinc [extracellular]

107. magnesium transport via ABC system (MG2abc), EC 3.6.3.2
   ATP [cytoplasm] + H2O [cytoplasm] + magnesium [extracellular] => ADP [cytoplasm] + H+ [cytoplasm] + magnesium [cytoplasm] + phosphate [cytoplasm]

108. magnesium transport in/out via permease (no H+) (MGt5)
   magnesium [cytoplasm] <=> magnesium [extracellular]
   Genes: B5D32_RS10015